OB06G10790 targets
Oryza brachyantha, PlantRegMap

Method: promoter scan with the factor's binding motif, no further support

Genes with the motif in their promoter (531):
EPlOBRG00000000026, EPlOBRG00000000053, EPlOBRG00000000130, EPlOBRG00000000148, EPlOBRG00000000156, EPlOBRG00000000215, EPlOBRG00000000264, EPlOBRG00000000328, EPlOBRG00000000337, EPlOBRG00000000346, EPlOBRG00000000410, EPlOBRG00000000483, EPlOBRG00000000509, EPlOBRG00000000537, EPlOBRG00000000623, EPlOBRG00000000632, EPlOBRG00000000645, EPlOBRG00000000650, EPlOBRG00000000787, EPlOBRG00000000852, EPlOBRG00000000887, EPlOBRG00000000891, EPlOBRG00000000898, EPlOBRG00000000942, EPlOBRG00000000990,
EPlOBRG00000001098, EPlOBRG00000001120, EPlOBRG00000001124, EPlOBRG00000001132, EPlOBRG00000001137, EPlOBRG00000001152, EPlOBRG00000001156, EPlOBRG00000001164, EPlOBRG00000001211, EPlOBRG00000001224, EPlOBRG00000001328, EPlOBRG00000001386, EPlOBRG00000001522, EPlOBRG00000001540, EPlOBRG00000001592, EPlOBRG00000001622, EPlOBRG00000001697, EPlOBRG00000001722, EPlOBRG00000001729, EPlOBRG00000001731, EPlOBRG00000002003, EPlOBRG00000002036, EPlOBRG00000002074, LSM1, OB0037G10270,
OB0037G10280, OB0037G10310, OB0039G10070, OB0041G10070, OB0044G10060, OB0053G10020, OB0054G10040, OB0055G10020, OB0067G10010, OB0068G10040, OB0086G10010, OB0131G10020, OB0150G10010, OB0151G10010, OB01G13460, OB01G13730, OB01G13810, OB01G14550, OB01G15200, OB01G16260, OB01G16670, OB01G17010, OB01G17200, OB01G18460, OB01G19630,
OB01G19700, OB01G21380, OB01G22270, OB01G22730, OB01G23430, OB01G23510, OB01G24010, OB01G24040, OB01G24100, OB01G24500, OB01G24670, OB01G25420, OB01G25770, OB01G25840, OB01G26080, OB01G26330, OB01G26720, OB01G27320, OB01G28090, OB01G28240, OB01G29540, OB01G29820, OB01G30700, OB01G33080, OB01G33540,
OB01G34600, OB01G34730, OB01G35920, OB01G36780, OB01G36800, OB01G36860, OB01G36900, OB01G37970, OB01G39120, OB01G41170, OB01G41780, OB01G42640, OB01G44320, OB01G46460, OB01G47710, OB01G48780, OB01G49880, OB01G50480, OB01G51920, OB01G51980, OB01G52350, OB01G52850, OB01G53070, OB01G54030, OB01G54930,
OB01G55000, OB0208G10010, OB0220G10020, OB02G10260, OB02G11020, OB02G12130, OB02G13110, OB02G13210, OB02G13620, OB02G14060, OB02G15250, OB02G15710, OB02G16820, OB02G17230, OB02G19470, OB02G20310, OB02G21030, OB02G21340, OB02G21440, OB02G21640, OB02G22720, OB02G24860, OB02G25610, OB02G25800, OB02G25880,
OB02G26080, OB02G26670, OB02G28600, OB02G31870, OB02G32340, OB02G32580, OB02G33020, OB02G34060, OB02G34490, OB02G37240, OB02G39080, OB02G39990, OB02G40210, OB02G40400, OB02G41290, OB02G42440, OB02G42500, OB02G43080, OB02G43270, OB02G43510, OB02G43540, OB02G45000, OB03G10220, OB03G10670, OB03G10730,
OB03G11960, OB03G12220, OB03G12600, OB03G12740, OB03G13670, OB03G14240, OB03G15640, OB03G15650, OB03G17080, OB03G17160, OB03G17300, OB03G18580, OB03G19220, OB03G19550, OB03G19880, OB03G19890, OB03G19940, OB03G21740, OB03G23260, OB03G23660, OB03G24950, OB03G25370, OB03G25450, OB03G26840, OB03G27050,
OB03G28060, OB03G28310, OB03G28320, OB03G28380, OB03G29190, OB03G29960, OB03G30540, OB03G30870, OB03G31090, OB03G31180, OB03G31630, OB03G31650, OB03G32010, OB03G32050, OB03G34910, OB03G34950, OB03G36620, OB03G36920, OB03G36940, OB03G37210, OB03G37830, OB03G39330, OB03G39440, OB03G39640, OB03G40430,
OB03G40730, OB03G41160, OB03G41430, OB03G41960, OB03G43400, OB03G45030, OB03G45200, OB03G45410, OB03G45860, OB03G45880, OB03G46960, OB03G47060, OB03G47550, OB03G47570, OB03G48490, OB03G48930, OB03G48940, OB04G10150, OB04G10180, OB04G11570, OB04G12240, OB04G13350, OB04G13380, OB04G13790, OB04G15120,
OB04G15920, OB04G16000, OB04G16170, OB04G16650, OB04G16880, OB04G17120, OB04G17410, OB04G18470, OB04G20620, OB04G21350, OB04G21660, OB04G22370, OB04G23360, OB04G24330, OB04G24360, OB04G24410, OB04G24610, OB04G25600, OB04G27650, OB04G29930, OB04G30010, OB04G30210, OB04G32780, OB04G33200, OB04G33290,
OB04G33310, OB04G33970, OB04G34870, OB04G36080, OB04G36320, OB04G37050, OB04G37200, OB05G10800, OB05G11540, OB05G11650, OB05G13430, OB05G15130, OB05G15190, OB05G15860, OB05G18340, OB05G19590, OB05G19760, OB05G20080, OB05G21880, OB05G23920, OB05G24550, OB05G25920, OB05G26050, OB05G26210, OB05G26360,
OB05G26510, OB05G26650, OB05G27870, OB05G28520, OB05G28630, OB05G30120, OB05G31670, OB05G32370, OB05G32510, OB05G32840, OB05G34030, OB05G34530, OB05G35660, OB05G35780, OB06G11960, OB06G12030, OB06G12280, OB06G12930, OB06G13000, OB06G14000, OB06G14070, OB06G15580, OB06G15650, OB06G15910, OB06G18060,
OB06G18420, OB06G19760, OB06G19810, OB06G21080, OB06G21100, OB06G23070, OB06G23160, OB06G23170, OB06G23500, OB06G24000, OB06G24020, OB06G24930, OB06G26880, OB06G27120, OB06G28170, OB06G28580, OB06G29190, OB06G29540, OB06G30840, OB06G32010, OB06G32250, OB06G32730, OB06G34700, OB06G34740, OB06G34750,
OB06G34990, OB06G35160, OB06G35440, OB07G10160, OB07G10270, OB07G10790, OB07G11600, OB07G12970, OB07G13040, OB07G13080, OB07G13930, OB07G17170, OB07G17180, OB07G17290, OB07G17710, OB07G18190, OB07G19310, OB07G19560, OB07G19600, OB07G20220, OB07G20260, OB07G20290, OB07G20620, OB07G22300, OB07G23040,
OB07G24000, OB07G27010, OB07G27640, OB07G27780, OB07G28160, OB07G28430, OB07G28760, OB07G29130, OB07G29380, OB08G10970, OB08G11580, OB08G11860, OB08G12620, OB08G13120, OB08G15080, OB08G15790, OB08G16450, OB08G16870, OB08G16970, OB08G17620, OB08G18260, OB08G18530, OB08G19210, OB08G19560, OB08G20020,
OB08G21980, OB08G22150, OB08G22390, OB08G22870, OB08G23170, OB08G23660, OB08G23950, OB08G24080, OB08G24180, OB08G24560, OB08G25510, OB08G25650, OB08G25900, OB08G26020, OB08G26060, OB08G26310, OB08G26560, OB08G27730, OB08G28140, OB08G29950, OB08G30310, OB09G11310, OB09G11380, OB09G11630, OB09G12360,
OB09G13180, OB09G13300, OB09G13330, OB09G13400, OB09G13590, OB09G13930, OB09G14520, OB09G14770, OB09G15230, OB09G15540, OB09G16270, OB09G17060, OB09G18540, OB09G18770, OB09G18860, OB09G21360, OB09G23120, OB09G23940, OB09G26470, OB10G10030, OB10G10830, OB10G10860, OB10G11040, OB10G11520, OB10G12430,
OB10G13370, OB10G13640, OB10G13980, OB10G14260, OB10G15790, OB10G16690, OB10G16750, OB10G17310, OB10G18100, OB10G19120, OB10G19490, OB10G19500, OB10G20460, OB10G21250, OB10G21260, OB10G21740, OB10G23010, OB10G23020, OB10G25080, OB10G25880, OB10G27050, OB11G10220, OB11G11230, OB11G12050, OB11G12950,
OB11G13710, OB11G15240, OB11G17160, OB11G17300, OB11G17320, OB11G18020, OB11G18500, OB11G19430, OB11G19920, OB11G20040, OB11G20180, OB11G20210, OB11G20260, OB11G20300, OB11G21010, OB11G21810, OB11G22290, OB11G23110, OB11G23240, OB11G23820, OB11G24770, OB11G25330, OB11G25360, OB11G26790, OB11G27120,
OB11G27390, OB11G27460, OB12G10540, OB12G11400, OB12G11680, OB12G11910, OB12G12200, OB12G12770, OB12G13140, OB12G13590, OB12G14130, OB12G14400, OB12G14820, OB12G16360, OB12G16470, OB12G16820, OB12G16880, OB12G17900, OB12G19690, OB12G20040, OB12G21290, OB12G22360, OB12G23300, OB12G23450, OB12G23620,
OB12G24130, OB12G24520, OB12G25470, OB12G26300, OB12G26420, OB12G27020
